Lipoprotein biosynthesis (signal peptide cleavage) in Sedimentitalea nanhaiensis

Class: Protein modification. Proteins placed by automatic annotation (unreviewed entries).

Other members. Genes: lspA (SAMN05216236_11363, A0A1I7C021), lspA (SAMN05216236_12823, A0A1I7DHB0), lspA (SAMN05216236_12838, A0A1I7DHP8)
